One subsystem of Gut microbiome atlas model msp_0556, a genome-scale metabolic model of unclassified Clostridiales 4 (metagenomic species pangenome msp_0556): 3 reactions.
The model file names no subsystems; reactions are grouped by the subsystem or pathway that their identifiers have in BiGG, VMH, KEGG or MetaCyc, so a group may be only a fragment of its pathway.

1. ATP:D-fructose-6-phosphate 1-phosphotransferase, EC 2.7.1.11
   ATP + D-fructose-6-phosphate -> ADP + D-fructose-1,6-bisphosphate  (cytosol)

2. D-Fructose-1,6-bisphosphate D-glyceraldehyde-3-phosphate-lyase, EC 4.1.2.13
   D-fructose-1,6-bisphosphate <-> Glycerone-phosphate + Glyceraldehyde3-phosphate  (cytosol)

3. rxn07849, EC 1.2.99.5
   H2O + Formylmethanofuran <-> Formate + Methanofuran  (cytosol)

Subsystem: Methane metabolism